# beta-Alanine metabolism - Carnobacterium divergens
KEGG pathway cdj00410
Organism: Carnobacterium divergens (Prokaryotes > Bacteria > Bacilli > Carnobacterium)
Genes are placed on KEGG's reference pathway by orthology. The organism may not use every step.
Class: Metabolism > Metabolism of other amino acids

## Reactions
- 3-Oxopropanoate => Acetyl-CoA. 3-Oxopropanoate + CoA + NAD+ <=> Acetyl-CoA + CO2 + NADH + H+ (R00705, EC 1.2.1.18, 1.2.1.27). Catalysed by malonate-semialdehyde dehydrogenase (acetylating) / methylmalonate-semialdehyde dehydrogenase: BFC22_01790.
- 3-Oxopropanoate => Acetyl-CoA. 3-Oxopropanoate + CoA + NADP+ <=> Acetyl-CoA + CO2 + NADPH + H+ (R00706, EC 1.2.1.18). Catalysed by malonate-semialdehyde dehydrogenase (acetylating) / methylmalonate-semialdehyde dehydrogenase: BFC22_01790.
- L-Aspartate => beta-Alanine. L-Aspartate <=> beta-Alanine + CO2 (R00489, EC 4.1.1.15). Catalysed by glutamate decarboxylase: BFC22_08625.

## Compounds on the reference map, across all species
Acetyl-CoA; L-Aspartate; Malonyl-CoA; beta-Alanine; Propanoyl-CoA; Uracil; L-Histidine; 3-Oxopropanoate; Spermidine; 4-Aminobutanoate; Malonate; Carnosine; 5,6-Dihydrouracil; 4-Aminobutyraldehyde; Spermine; Propynoate; Pantothenate; Propenoyl-CoA; 1,3-Diaminopropane; 3-Hydroxypropanoate; N-Acetyl-beta-alanine; beta-Alanyl-N(pi)-methyl-L-histidine; beta-Alanyl-CoA; 3-Ureidopropionate; D-4'-Phosphopantothenate; Quinolinate; beta-Alanyl-L-arginine; beta-Alanyl-L-lysine; 3-Aminopropanal; 3-Hydroxypropionyl-CoA; beta-Nitropropanoate; 3-Aminopropiononitrile

## Related pathways
- Fatty acid biosynthesis; Pyrimidine metabolism; Alanine, aspartate and glutamate metabolism; Arginine and proline metabolism; Cyanoamino acid metabolism; Propanoate metabolism; Pantothenate and CoA biosynthesis
